Short day regulated expression of florigens

Organism: Papaver somniferum
Source: Plant Reactome R-PSO-8934108; GO: inflorescence development (GO:0010229)

Inferred computationally, by protein orthology, from the curated rice pathway; names of forms and residue numbers follow that pathway's proteins.

Parent pathway: Inflorescence development

Steps, following the curated links (steps without a link are placed after those that make their inputs):

Reaction 1: Expression of LF
Outputs: Homologues of LF
Takes place in: nucleoplasm
Inhibited by: LC2:VIL2
Where:
  Homologues of LF = any of LOC113353538, LOC113354051, LOC113294181, LOC113316402
  LC2:VIL2 = complex of Homologues of LC2, Ghost homologue of VIL2
  Homologues of LC2 = any of LOC113299246, LOC113358361

Reaction 2: Expression of Hd1 under short day photoperiod
Outputs: Homologues of Hd1
Takes place in: nucleoplasm
Inhibited by: Homologues of LF
Where:
  Homologues of Hd1 = any of LOC113275698, LOC113281911
Leads to: step 3

Reaction 3: Expression of Ghd8 under short day photoperiod
Outputs: LOC113350881
Takes place in: nucleoplasm
Activators (+): Homologues of Hd1

Reaction 4: Expression of Hd3a under short day photoperiod
Outputs: Homologues of Hd3a
Takes place in: nucleoplasm
Activators (+): LOC113350881 | Hd1:HAL3
Where:
  Homologues of Hd3a = any of LOC113284055, LOC113316039
  Hd1:HAL3 = complex of Homologues of HAL3, Homologues of Hd1
  Homologues of HAL3 = any of LOC113302703, C5167_033921, LOC113314245, LOC113299400

Reaction 5: Homodimerization of HAF1
2 LOC113346671 -> HAF1 homodimer
Takes place in: nucleoplasm
Where:
  HAF1 homodimer = complex of 2 LOC113346671

Reaction 6: Binding of HAF1 to Hd1
HAF1 homodimer + Homologues of Hd1 -> Hd1:HAF1
Takes place in: nucleoplasm
Enzyme or catalyst: HAF1 homodimer, ubiquitin protein ligase activity
Where:
  Hd1:HAF1 = complex of HAF1 homodimer, Homologues of Hd1

Reaction 7: Ubiquitin mediated degradation of Hd1
Hd1:HAF1 -> Homologues of Hd1 ubi
Takes place in: nucleoplasm
Where:
  Homologues of Hd1 ubi = any of LOC113275698 {ubiquitinylated lysine}, LOC113281911 {ubiquitinylated lysine}

Reaction 8: Expression of RFT1 under short day photoperiod
Outputs: Homologues of Hd3a
Takes place in: nucleoplasm

Reaction 9: Expression of COL13
Outputs: LOC113357453
Takes place in: nucleoplasm
Activators (+): Homologues of PfrB
Where:
  Homologues of PfrB = any of C5167_016997, C5167_012175, LOC113346901

Reaction 10: Expression of MADS50 (ABA-independent)
Outputs: Homologues of MADS50
Takes place in: nucleoplasm
Activators (+): Mild drought [cytosol]
Where:
  Homologues of MADS50 = any of LOC113275028, LOC113304621

Participating genes (22): C5167_012175, C5167_016997, C5167_033921, LOC113275028, LOC113275698, LOC113281911, LOC113284055, LOC113294181, LOC113299246, LOC113299400, LOC113302703, LOC113304621, LOC113314245, LOC113316039, LOC113316402, LOC113346671, LOC113346901, LOC113350881, LOC113353538, LOC113354051, LOC113357453, LOC113358361